Organism: Erythrobacter longus. Proteins placed by automatic annotation (unreviewed entries).

Sub-pathway: 1-deoxy-D-xylulose 5-phosphate from D-glyceraldehyde 3-phosphate and pyruvate
Step 1 of 1: 1-deoxy-D-xylulose-5-phosphate synthase (EC 2.2.1.7). Genes: dxs (EH31_15820, A0A074MAN1)
  D-glyceraldehyde 3-phosphate + pyruvate + H(+) = 1-deoxy-D-xylulose 5-phosphate + CO2 [RHEA:12605]

Pathway: 1-deoxy-D-xylulose 5-phosphate biosynthesis (metabolic intermediate biosynthesis) in Erythrobacter longus.
